Organism: Kribbella shirazensis. Proteins placed by automatic annotation (unreviewed entries).

Sub-pathway: FAD from FMN
Step 1 of 1: FAD synthase (EC 2.7.7.2); riboflavin kinase (EC 2.7.1.26). Genes: BJY22_006113 (A0A7X6A3G8)
  FMN + ATP + H(+) = FAD + diphosphate [RHEA:17237]
  riboflavin + ATP = FMN + ADP + H(+) [RHEA:14357]

Pathway: FAD biosynthesis (cofactor biosynthesis) in Kribbella shirazensis.
